Organism: Imperialibacter roseus P4T, genome GCF_032999765.1 (Bacteroidota); 2 of 27 orthologous groups of one pathway present.

- PilF, Type IV pilus assembly pilotin PilF, contains TPR repeats (COG3063): RT717_RS02275 (WP_317490125.1, 648 aa), RT717_RS02695 (WP_317490204.1, 640 aa), RT717_RS05305 (WP_317490694.1, 966 aa), RT717_RS05385 (WP_317490710.1, 1008 aa), RT717_RS06035 (WP_317490837.1, 739 aa), RT717_RS08415 (WP_317491293.1, 651 aa), RT717_RS09370 (WP_317491475.1, 973 aa), RT717_RS09690 (WP_317491538.1, 368 aa), RT717_RS17275 (WP_317487637.1, 694 aa), RT717_RS20385 (WP_317488196.1, 641 aa), RT717_RS28005 (WP_317489611.1, 863 aa)
- PilJ, PilJ domain of type IV pilus chemoreceptor PilJ (COG6004): RT717_RS07785 (WP_317491172.1, 605 aa), RT717_RS18245 (WP_317487818.1, 983 aa)
Not found in this genome: EpsS (COG6003), FimT (COG4970), GspC (COG3031), GspD (COG1450), GspE (COG2804), GspF (COG1459), GspL (COG4972), GspM (COG3166), GspN (COG6001), GspO (COG1989), GspO (COG2165), GspS (COG6002), ComE (COG4796), PulJ (COG4795), PilO (COG3167), FimV (COG3170), PilA (COG4969), PilE (COG4968), PilT (COG2805), PilV (COG4967), PilW (COG4966), PilX (COG4726), PilY1 (COG3419), PilX2 (COG6006), PilY2 (COG6005)

Pathway or system: Type II secretion/Type IV pili.
